umbelliferone biosynthesis

Organism: Zea mays CML228
Source: MaizeGDB_E2P2_CML228 E2P2 pathway table (computationally predicted pathway/genome database)

Reactions in order:
1. 4-coumarate + coenzyme A + ATP => (E)-4-coumaroyl-CoA + AMP + diphosphate (EC 6.2.1.12; 4-COUMARATE--COA-LIGASE-RXN)
   enzyme: 4-coumarate--CoA ligase, encoded by Zm00022ab002570, Zm00022ab004480, Zm00022ab041140, Zm00022ab180170, Zm00022ab190310, Zm00022ab236870, Zm00022ab394520, Zm00022ab409030
2. (E)-4-coumaroyl-CoA + 2-oxoglutarate + dioxygen => 2,4-dihydroxycinnamoyl-CoA + succinate + CO2 (EC 1.14.11; RXN-12963)
   no enzyme is linked to this step in the database
3. 2,4-dihydroxycinnamoyl-CoA => umbelliferone + coenzyme A (RXN-12965; spontaneous)

Genes (8): Zm00022ab002570, Zm00022ab004480, Zm00022ab041140, Zm00022ab180170, Zm00022ab190310, Zm00022ab236870, Zm00022ab394520, Zm00022ab409030

Identifier: PWY-6982
Pathway class: Coumarins Biosynthesis
Linked pathways: 4-coumarate -> phenylpropanoid biosynthesis, initial reactions
Evidence in the reference record: computational

Summary (from the reference record of this pathway):
Umbelliferone is a coumarin found in all higher plants and an important intermediate in the synthesis of more complex derivatives, such as poly-hydroxylated/methoxylated/prenylated coumarins, furanocoumarins and pyranocoumarins. Early tracer experiments performed with Anthoxanthum nitens (vanilla grass) and Melilotus officinalis [PMID 13805037] and with Lavandula angustifolia (lavender) [PMID 13873722] showed that cinnamate is incorporated into coumarin and 7-hydroxycoumarins and that para-hydroxylation was a prerequisite for ortho-hydroxylation. These observations lead to proposing that umbelliferone is formed after the ortho-hydroxylation of 4-coumarate that leads to synthesis of 2,4-dihydroxycinnamate, and that the latter is subsequently transformed into umbelliferone by the spontaneous closure of the lactone ring, which occurs under acidic or neutral conditions (reviewed in ). 4-coumaroyl 2'-hydroxylase, a 2-oxoglutarate-dependent dioxygenase enzyme that catalyzes this hydroxylation, was identified much later from the common rue, Ruta graveolens [PMID 22168819]. The purified enzyme could not accept 4-coumarate, but catalyzed the hydroxylation of the activated form 4-coumaroyl-CoA, producing 2,4-dihydroxycinnamate which undergoes spontaneous lactonization to form umbelliferone. The same enzyme can also hydroxylate 6'-hydroxyferuloyl-CoA, forming 6'-hydroxyferuloyl-CoA that lactonizes spontaneously to form scopoletin [PMID 22168819] (see scopoletin biosynthesis). and
